GDP-L-fucose biosynthesis via de novo pathway in Methylophilus rhizosphaerae

Class: Nucleotide-sugar biosynthesis. Proteins placed by automatic annotation (unreviewed entries).

Sub-pathway: GDP-L-fucose from GDP-alpha-D-mannose
Step 2 of 2: GDP-L-fucose synthase (EC 1.1.1.271). Genes: fcl (SAMN05192566_0174, A0A1G8Z9P1)
  GDP-beta-L-fucose + NADP(+) = GDP-4-dehydro-alpha-D-rhamnose + NADPH + H(+) [RHEA:18885]
